Organism: Paraperlucidibaca baekdonensis. Proteins placed by automatic annotation (unreviewed entries).

Sub-pathway: 7,8-dihydroneopterin triphosphate from GTP
Step 1 of 1: GTP cyclohydrolase I (EC 3.5.4.16). Genes: folE (DFR26_1774, A0A3E0H0K8)
  GTP + H2O = 7,8-dihydroneopterin 3'-triphosphate + formate + H(+) [RHEA:17473]

Pathway: 7,8-dihydroneopterin triphosphate biosynthesis (cofactor biosynthesis) in Paraperlucidibaca baekdonensis.
